gene29149-v1.0-hybrid targets
Fragaria vesca, PlantRegMap

Method: promoter scan with the factor's binding motif, no further support

Genes with the motif in their promoter (107):
gene10768-v1.0-hybrid gene11238-v1.0-hybrid gene16265-v1.0-hybrid gene32233-v1.0-hybrid gene24833-v1.0-hybrid gene16397-v1.0-hybrid gene28143-v1.0-hybrid gene27968-v1.0-hybrid gene08547-v1.0-hybrid gene32369-v1.0-hybrid gene23748-v1.0-hybrid gene00237-v1.0-hybrid gene21922-v1.0-hybrid gene21195-v1.0-hybrid gene15367-v1.0-hybrid gene34663-v1.0-hybrid gene22245-v1.0-hybrid gene22238-v1.0-hybrid gene34372-v1.0-hybrid gene20558-v1.0-hybrid gene26837-v1.0-hybrid gene03520-v1.0-hybrid gene30733-v1.0-hybrid gene31165-v1.0-hybrid gene16243-v1.0-hybrid
gene09087-v1.0-hybrid gene14288-v1.0-hybrid gene04177-v1.0-hybrid gene14962-v1.0-hybrid gene16396-v1.0-hybrid gene06437-v1.0-hybrid gene07514-v1.0-hybrid gene02367-v1.0-hybrid gene25589-v1.0-hybrid gene05580-v1.0-hybrid gene23788-v1.0-hybrid gene11518-v1.0-hybrid gene33990-v1.0-hybrid gene32230-v1.0-hybrid gene19065-v1.0-hybrid gene05552-v1.0-hybrid gene07666-v1.0-hybrid gene07741-v1.0-hybrid gene26231-v1.0-hybrid gene34241-v1.0-hybrid gene31166-v1.0-hybrid gene14624-v1.0-hybrid gene32372-v1.0-hybrid gene26661-v1.0-hybrid gene14684-v1.0-hybrid
gene04891-v1.0-hybrid gene32255-v1.0-hybrid gene07805-v1.0-hybrid gene32354-v1.0-hybrid gene29537-v1.0-hybrid gene20557-v1.0-hybrid gene22263-v1.0-hybrid gene18361-v1.0-hybrid gene14683-v1.0-hybrid gene22259-v1.0-hybrid gene13356-v1.0-hybrid gene13904-v1.0-hybrid gene26291-v1.0-hybrid gene25015-v1.0-hybrid gene28163-v1.0-hybrid gene14454-v1.0-hybrid gene16635-v1.0-hybrid gene02376-v1.0-hybrid gene31682-v1.0-hybrid gene18480-v1.0-hybrid gene15471-v1.0-hybrid gene05626-v1.0-hybrid gene24404-v1.0-hybrid gene30469-v1.0-hybrid gene31443-v1.0-hybrid
gene17671-v1.0-hybrid gene01418-v1.0-hybrid gene28162-v1.0-hybrid gene13034-v1.0-hybrid gene07628-v1.0-hybrid gene13733-v1.0-hybrid gene02459-v1.0-hybrid gene26049-v1.0-hybrid gene31009-v1.0-hybrid gene31642-v1.0-hybrid gene24264-v1.0-hybrid gene30339-v1.0-hybrid gene20941-v1.0-hybrid gene06154-v1.0-hybrid gene29781-v1.0-hybrid gene23616-v1.0-hybrid gene23290-v1.0-hybrid gene03421-v1.0-hybrid gene18929-v1.0-hybrid gene29361-v1.0-hybrid gene07377-v1.0-hybrid gene01417-v1.0-hybrid gene29444-v1.0-hybrid gene06623-v1.0-hybrid gene24008-v1.0-hybrid
gene25228-v1.0-hybrid gene21194-v1.0-hybrid gene31367-v1.0-hybrid gene20414-v1.0-hybrid gene34311-v1.0-hybrid gene10112-v1.0-hybrid gene05712-v1.0-hybrid
